# Sme2.5_00085.1_g00027.1 targets (part 4 of 8)

Organism: Solanum melongena
Source: PlantRegMap
Method: promoter scan with the factor's binding motif, no further support

Genes with the motif in their promoter, continued:
Sme2.5_12699.1_g00002.1, Sme2.5_06490.1_g00002.1, Sme2.5_01613.1_g00001.1, Sme2.5_08149.1_g00003.1, Sme2.5_03086.1_g00003.1, Sme2.5_00239.1_g00022.1, Sme2.5_01355.1_g00011.1, Sme2.5_06048.1_g00005.1, Sme2.5_00659.1_g00006.1, Sme2.5_00144.1_g00004.1, Sme2.5_05451.1_g00003.1, Sme2.5_02042.1_g00002.1, Sme2.5_03117.1_g00006.1, Sme2.5_21476.1_g00001.1, Sme2.5_05697.1_g00003.1, Sme2.5_00687.1_g00027.1, Sme2.5_00187.1_g00016.1, Sme2.5_10236.1_g00004.1, Sme2.5_01004.1_g00002.1, Sme2.5_06768.1_g00001.1, Sme2.5_06461.1_g00002.1, Sme2.5_06229.1_g00001.1, Sme2.5_22429.1_g00001.1, Sme2.5_07288.1_g00003.1, Sme2.5_05250.1_g00005.1,
Sme2.5_00895.1_g00005.1, Sme2.5_02993.1_g00003.1, Sme2.5_00944.1_g00011.1, Sme2.5_02689.1_g00005.1, Sme2.5_04586.1_g00003.1, Sme2.5_11376.1_g00004.1, Sme2.5_06450.1_g00002.1, Sme2.5_06210.1_g00002.1, Sme2.5_16220.1_g00001.1, Sme2.5_02297.1_g00006.1, Sme2.5_01253.1_g00012.1, Sme2.5_10606.1_g00001.1, Sme2.5_14912.1_g00002.1, Sme2.5_01929.1_g00004.1, Sme2.5_09555.1_g00004.1, Sme2.5_00415.1_g00002.1, Sme2.5_00157.1_g00015.1, Sme2.5_00749.1_g00005.1, Sme2.5_00510.1_g00016.1, Sme2.5_14502.1_g00001.1, Sme2.5_05580.1_g00003.1, Sme2.5_16310.1_g00001.1, Sme2.5_00602.1_g00003.1, Sme2.5_02328.1_g00008.1, Sme2.5_01117.1_g00001.1,
Sme2.5_01658.1_g00006.1, Sme2.5_00742.1_g00006.1, Sme2.5_03922.1_g00003.1, Sme2.5_19927.1_g00002.1, Sme2.5_14516.1_g00002.1, Sme2.5_00346.1_g00006.1, Sme2.5_00791.1_g00011.1, Sme2.5_02309.1_g00017.1, Sme2.5_02893.1_g00003.1, Sme2.5_14667.1_g00002.1, Sme2.5_00378.1_g00018.1, Sme2.5_02644.1_g00001.1, Sme2.5_00835.1_g00010.1, Sme2.5_01298.1_g00002.1, Sme2.5_22863.1_g00001.1, Sme2.5_00800.1_g00008.1, Sme2.5_05505.1_g00002.1, Sme2.5_03382.1_g00003.1, Sme2.5_01870.1_g00009.1, Sme2.5_00557.1_g00013.1, Sme2.5_00382.1_g00003.1, Sme2.5_07896.1_g00002.1, Sme2.5_02656.1_g00002.1, Sme2.5_02750.1_g00006.1, Sme2.5_01460.1_g00002.1,
Sme2.5_08850.1_g00002.1, Sme2.5_14484.1_g00002.1, Sme2.5_00640.1_g00011.1, Sme2.5_00549.1_g00011.1, Sme2.5_03329.1_g00005.1, Sme2.5_00272.1_g00005.1, Sme2.5_00667.1_g00005.1, Sme2.5_23848.1_g00001.1, Sme2.5_01681.1_g00005.1, Sme2.5_02729.1_g00001.1, Sme2.5_00926.1_g00008.1, Sme2.5_00003.1_g00017.1, Sme2.5_02119.1_g00008.1, Sme2.5_05082.1_g00002.1, Sme2.5_02304.1_g00007.1, Sme2.5_03677.1_g00004.1, Sme2.5_03118.1_g00002.1, Sme2.5_05940.1_g00003.1, Sme2.5_00193.1_g00007.1, Sme2.5_00387.1_g00011.1, Sme2.5_08772.1_g00002.1, Sme2.5_08833.1_g00001.1, Sme2.5_04326.1_g00006.1, Sme2.5_00162.1_g00007.1, Sme2.5_03552.1_g00006.1,
Sme2.5_09951.1_g00001.1, Sme2.5_13880.1_g00001.1, Sme2.5_27252.1_g00001.1, Sme2.5_07587.1_g00003.1, Sme2.5_06880.1_g00001.1, Sme2.5_01249.1_g00007.1, Sme2.5_04202.1_g00004.1, Sme2.5_06246.1_g00001.1, Sme2.5_02146.1_g00009.1, Sme2.5_08170.1_g00003.1, Sme2.5_00091.1_g00013.1, Sme2.5_07599.1_g00001.1, Sme2.5_00657.1_g00005.1, Sme2.5_00423.1_g00008.1, Sme2.5_03234.1_g00007.1, Sme2.5_01450.1_g00009.1, Sme2.5_19952.1_g00001.1, Sme2.5_02924.1_g00007.1, Sme2.5_03685.1_g00012.1, Sme2.5_01115.1_g00019.1, Sme2.5_02267.1_g00009.1, Sme2.5_02301.1_g00008.1, Sme2.5_03872.1_g00001.1, Sme2.5_01755.1_g00007.1, Sme2.5_02712.1_g00003.1,
Sme2.5_00278.1_g00004.1, Sme2.5_15959.1_g00001.1, Sme2.5_05840.1_g00003.1, Sme2.5_01690.1_g00008.1, Sme2.5_03328.1_g00008.1, Sme2.5_01083.1_g00002.1, Sme2.5_00555.1_g00011.1, Sme2.5_06044.1_g00002.1, Sme2.5_04186.1_g00003.1, Sme2.5_00797.1_g00010.1, Sme2.5_02562.1_g00001.1, Sme2.5_06910.1_g00005.1, Sme2.5_04791.1_g00003.1, Sme2.5_00128.1_g00022.1, Sme2.5_00502.1_g00002.1, Sme2.5_12441.1_g00001.1, Sme2.5_04288.1_g00002.1, Sme2.5_09942.1_g00002.1, Sme2.5_00511.1_g00009.1, Sme2.5_00002.1_g00039.1, Sme2.5_00985.1_g00003.1, Sme2.5_05542.1_g00001.1, Sme2.5_03518.1_g00001.1, Sme2.5_05459.1_g00005.1, Sme2.5_11022.1_g00003.1,
Sme2.5_03604.1_g00001.1, Sme2.5_03741.1_g00003.1, Sme2.5_21926.1_g00001.1, Sme2.5_08601.1_g00002.1, Sme2.5_01138.1_g00004.1, Sme2.5_00413.1_g00006.1, Sme2.5_00392.1_g00016.1, Sme2.5_18408.1_g00001.1, Sme2.5_21824.1_g00001.1, Sme2.5_00269.1_g00007.1, Sme2.5_07280.1_g00002.1, Sme2.5_00334.1_g00005.1, Sme2.5_16128.1_g00002.1, Sme2.5_12550.1_g00003.1, Sme2.5_00657.1_g00002.1, Sme2.5_04760.1_g00004.1, Sme2.5_07597.1_g00001.1, Sme2.5_01591.1_g00003.1, Sme2.5_04638.1_g00006.1, Sme2.5_16447.1_g00001.1, Sme2.5_10490.1_g00002.1, Sme2.5_01538.1_g00009.1, Sme2.5_05189.1_g00003.1, Sme2.5_03359.1_g00006.1, Sme2.5_00824.1_g00003.1,
Sme2.5_02355.1_g00010.1, Sme2.5_00294.1_g00005.1, Sme2.5_14881.1_g00001.1, Sme2.5_00820.1_g00001.1, Sme2.5_01789.1_g00006.1, Sme2.5_00238.1_g00012.1, Sme2.5_03504.1_g00001.1, Sme2.5_00108.1_g00015.1, Sme2.5_03309.1_g00002.1, Sme2.5_05316.1_g00007.1, Sme2.5_06514.1_g00002.1, Sme2.5_01017.1_g00005.1, Sme2.5_08671.1_g00004.1, Sme2.5_01687.1_g00001.1, Sme2.5_03131.1_g00005.1, Sme2.5_15860.1_g00001.1, Sme2.5_00911.1_g00003.1, Sme2.5_06661.1_g00003.1, Sme2.5_05045.1_g00003.1, Sme2.5_18868.1_g00001.1, Sme2.5_04768.1_g00003.1, Sme2.5_00962.1_g00011.1, Sme2.5_02493.1_g00004.1, Sme2.5_01077.1_g00003.1, Sme2.5_08896.1_g00001.1,
Sme2.5_00895.1_g00002.1, Sme2.5_03787.1_g00003.1, Sme2.5_02078.1_g00008.1, Sme2.5_11394.1_g00001.1, Sme2.5_00067.1_g00005.1, Sme2.5_07509.1_g00002.1, Sme2.5_07626.1_g00004.1, Sme2.5_02794.1_g00005.1, Sme2.5_01898.1_g00002.1, Sme2.5_10222.1_g00001.1, Sme2.5_03081.1_g00007.1, Sme2.5_24261.1_g00001.1, Sme2.5_02903.1_g00005.1, Sme2.5_00049.1_g00007.1, Sme2.5_00014.1_g00008.1, Sme2.5_06389.1_g00004.1, Sme2.5_06404.1_g00003.1, Sme2.5_02911.1_g00005.1, Sme2.5_00433.1_g00015.1, Sme2.5_01085.1_g00005.1, Sme2.5_11877.1_g00001.1, Sme2.5_05356.1_g00006.1, Sme2.5_01412.1_g00009.1, Sme2.5_00077.1_g00003.1, Sme2.5_12354.1_g00002.1,
Sme2.5_07160.1_g00001.1, Sme2.5_00122.1_g00006.1, Sme2.5_07623.1_g00003.1, Sme2.5_00001.1_g00028.1, Sme2.5_00371.1_g00005.1, Sme2.5_02721.1_g00002.1, Sme2.5_00487.1_g00005.1, Sme2.5_01169.1_g00002.1, Sme2.5_01826.1_g00004.1, Sme2.5_01697.1_g00003.1, Sme2.5_10126.1_g00003.1, Sme2.5_05243.1_g00003.1, Sme2.5_03198.1_g00005.1, Sme2.5_00363.1_g00019.1, Sme2.5_08992.1_g00002.1, Sme2.5_11974.1_g00002.1, Sme2.5_00328.1_g00024.1, Sme2.5_06859.1_g00003.1, Sme2.5_00231.1_g00003.1, Sme2.5_00271.1_g00012.1, Sme2.5_01570.1_g00008.1, Sme2.5_04665.1_g00003.1, Sme2.5_03406.1_g00001.1, Sme2.5_18799.1_g00001.1, Sme2.5_06380.1_g00006.1,
Sme2.5_04685.1_g00002.1, Sme2.5_17669.1_g00001.1, Sme2.5_11409.1_g00002.1, Sme2.5_00130.1_g00006.1, Sme2.5_01688.1_g00002.1, Sme2.5_01942.1_g00002.1, Sme2.5_02247.1_g00004.1, Sme2.5_01080.1_g00003.1, Sme2.5_01068.1_g00003.1, Sme2.5_07359.1_g00002.1, Sme2.5_02398.1_g00002.1, Sme2.5_03681.1_g00016.1, Sme2.5_00538.1_g00009.1, Sme2.5_23766.1_g00001.1, Sme2.5_00468.1_g00007.1, Sme2.5_02669.1_g00005.1, Sme2.5_06907.1_g00002.1, Sme2.5_00068.1_g00016.1, Sme2.5_01614.1_g00004.1, Sme2.5_02174.1_g00003.1, Sme2.5_10369.1_g00001.1, Sme2.5_07519.1_g00002.1, Sme2.5_06527.1_g00001.1, Sme2.5_07018.1_g00011.1, Sme2.5_03720.1_g00008.1,
Sme2.5_01073.1_g00012.1, Sme2.5_08505.1_g00003.1, Sme2.5_11561.1_g00002.1, Sme2.5_04187.1_g00004.1, Sme2.5_03344.1_g00002.1, Sme2.5_02330.1_g00007.1, Sme2.5_02753.1_g00002.1, Sme2.5_18917.1_g00001.1, Sme2.5_00077.1_g00006.1, Sme2.5_03230.1_g00001.1, Sme2.5_01928.1_g00010.1, Sme2.5_02342.1_g00008.1, Sme2.5_00301.1_g00002.1, Sme2.5_08821.1_g00005.1, Sme2.5_11506.1_g00006.1, Sme2.5_02351.1_g00005.1, Sme2.5_05259.1_g00001.1, Sme2.5_08946.1_g00004.1, Sme2.5_00147.1_g00002.1, Sme2.5_03914.1_g00001.1, Sme2.5_06471.1_g00001.1, Sme2.5_00264.1_g00002.1, Sme2.5_00518.1_g00006.1, Sme2.5_02093.1_g00004.1, Sme2.5_02246.1_g00005.1,
Sme2.5_04531.1_g00008.1, Sme2.5_05540.1_g00002.1, Sme2.5_05317.1_g00003.1, Sme2.5_10430.1_g00001.1, Sme2.5_11126.1_g00002.1, Sme2.5_00248.1_g00021.1, Sme2.5_09178.1_g00002.1, Sme2.5_31122.1_g00001.1, Sme2.5_01466.1_g00001.1, Sme2.5_06670.1_g00001.1, Sme2.5_02226.1_g00006.1, Sme2.5_00382.1_g00008.1, Sme2.5_11914.1_g00002.1, Sme2.5_24562.1_g00001.1, Sme2.5_09787.1_g00003.1, Sme2.5_03615.1_g00001.1, Sme2.5_00574.1_g00011.1, Sme2.5_10199.1_g00002.1, Sme2.5_09131.1_g00005.1, Sme2.5_02186.1_g00006.1, Sme2.5_02330.1_g00004.1, Sme2.5_01570.1_g00017.1, Sme2.5_03566.1_g00001.1, Sme2.5_00863.1_g00007.1, Sme2.5_02995.1_g00004.1,
Sme2.5_15452.1_g00001.1, Sme2.5_06833.1_g00001.1, Sme2.5_02477.1_g00004.1, Sme2.5_12537.1_g00002.1, Sme2.5_01241.1_g00006.1, Sme2.5_00045.1_g00025.1, Sme2.5_00208.1_g00010.1, Sme2.5_02620.1_g00003.1, Sme2.5_02276.1_g00003.1, Sme2.5_10637.1_g00001.1, Sme2.5_01007.1_g00009.1, Sme2.5_17616.1_g00003.1, Sme2.5_15334.1_g00003.1, Sme2.5_01692.1_g00010.1, Sme2.5_00106.1_g00020.1, Sme2.5_02700.1_g00006.1, Sme2.5_04177.1_g00003.1, Sme2.5_01940.1_g00007.1, Sme2.5_00714.1_g00017.1, Sme2.5_05493.1_g00002.1, Sme2.5_02268.1_g00009.1, Sme2.5_09343.1_g00001.1, Sme2.5_07035.1_g00006.1, Sme2.5_03528.1_g00004.1, Sme2.5_10396.1_g00002.1,
Sme2.5_08793.1_g00001.1, Sme2.5_01948.1_g00006.1, Sme2.5_03376.1_g00006.1, Sme2.5_04063.1_g00005.1, Sme2.5_06685.1_g00005.1, Sme2.5_01735.1_g00002.1, Sme2.5_01724.1_g00011.1, Sme2.5_00179.1_g00026.1, Sme2.5_01207.1_g00014.1, Sme2.5_03559.1_g00001.1, Sme2.5_00334.1_g00011.1, Sme2.5_00346.1_g00007.1, Sme2.5_02000.1_g00006.1, Sme2.5_03640.1_g00004.1, Sme2.5_01933.1_g00006.1, Sme2.5_09349.1_g00001.1, Sme2.5_02829.1_g00004.1, Sme2.5_22559.1_g00001.1, Sme2.5_00753.1_g00006.1, Sme2.5_00435.1_g00003.1, Sme2.5_03510.1_g00003.1, Sme2.5_00950.1_g00001.1, Sme2.5_01229.1_g00001.1, Sme2.5_02463.1_g00005.1, Sme2.5_04285.1_g00002.1,
Sme2.5_02810.1_g00005.1, Sme2.5_00585.1_g00004.1, Sme2.5_00146.1_g00001.1, Sme2.5_02729.1_g00002.1, Sme2.5_01299.1_g00004.1, Sme2.5_02080.1_g00007.1, Sme2.5_00889.1_g00002.1, Sme2.5_00220.1_g00014.1, Sme2.5_00444.1_g00006.1, Sme2.5_14275.1_g00001.1, Sme2.5_02927.1_g00008.1, Sme2.5_06648.1_g00001.1, Sme2.5_04503.1_g00001.1, Sme2.5_01492.1_g00005.1, Sme2.5_05493.1_g00003.1, Sme2.5_03678.1_g00010.1, Sme2.5_01347.1_g00004.1, Sme2.5_12304.1_g00002.1, Sme2.5_11615.1_g00002.1, Sme2.5_08957.1_g00004.1, Sme2.5_00043.1_g00028.1, Sme2.5_02398.1_g00005.1, Sme2.5_03162.1_g00007.1, Sme2.5_14486.1_g00001.1, Sme2.5_00766.1_g00011.1,
Sme2.5_04934.1_g00001.1, Sme2.5_01091.1_g00014.1, Sme2.5_07920.1_g00001.1, Sme2.5_03677.1_g00006.1, Sme2.5_00361.1_g00003.1, Sme2.5_00629.1_g00002.1, Sme2.5_01438.1_g00004.1, Sme2.5_00138.1_g00011.1, Sme2.5_00428.1_g00013.1, Sme2.5_02719.1_g00009.1, Sme2.5_00627.1_g00008.1, Sme2.5_12849.1_g00001.1, Sme2.5_00579.1_g00002.1, Sme2.5_05551.1_g00007.1, Sme2.5_32148.1_g00001.1, Sme2.5_04775.1_g00005.1, Sme2.5_02431.1_g00005.1, Sme2.5_02594.1_g00006.1, Sme2.5_00098.1_g00022.1, Sme2.5_00510.1_g00015.1, Sme2.5_06188.1_g00001.1, Sme2.5_02267.1_g00002.1, Sme2.5_03461.1_g00005.1, Sme2.5_00072.1_g00001.1, Sme2.5_00687.1_g00014.1,
Sme2.5_06444.1_g00005.1, Sme2.5_01159.1_g00009.1, Sme2.5_12212.1_g00001.1, Sme2.5_08224.1_g00002.1, Sme2.5_11911.1_g00002.1, Sme2.5_06252.1_g00002.1, Sme2.5_14449.1_g00001.1, Sme2.5_10210.1_g00003.1, Sme2.5_25144.1_g00001.1, Sme2.5_02075.1_g00005.1, Sme2.5_00945.1_g00009.1, Sme2.5_01403.1_g00003.1, Sme2.5_09703.1_g00005.1, Sme2.5_02445.1_g00006.1, Sme2.5_21069.1_g00002.1, Sme2.5_11628.1_g00003.1, Sme2.5_01660.1_g00003.1, Sme2.5_06965.1_g00003.1, Sme2.5_02837.1_g00013.1, Sme2.5_01984.1_g00016.1, Sme2.5_02078.1_g00001.1, Sme2.5_02195.1_g00001.1, Sme2.5_00270.1_g00004.1, Sme2.5_09489.1_g00001.1, Sme2.5_00963.1_g00005.1,
Sme2.5_00204.1_g00002.1, Sme2.5_07579.1_g00005.1, Sme2.5_08100.1_g00002.1, Sme2.5_24948.1_g00001.1, Sme2.5_02522.1_g00002.1, Sme2.5_05481.1_g00004.1, Sme2.5_20822.1_g00001.1, Sme2.5_07430.1_g00002.1, Sme2.5_06588.1_g00004.1, Sme2.5_02201.1_g00004.1, Sme2.5_06638.1_g00002.1, Sme2.5_09007.1_g00003.1, Sme2.5_03627.1_g00003.1, Sme2.5_01564.1_g00010.1, Sme2.5_08678.1_g00002.1, Sme2.5_00706.1_g00007.1, Sme2.5_00277.1_g00013.1, Sme2.5_06449.1_g00003.1, Sme2.5_14895.1_g00002.1, Sme2.5_01441.1_g00016.1, Sme2.5_03289.1_g00005.1, Sme2.5_05303.1_g00003.1, Sme2.5_04415.1_g00001.1, Sme2.5_06083.1_g00010.1, Sme2.5_25644.1_g00001.1,
Sme2.5_03223.1_g00005.1, Sme2.5_00395.1_g00019.1, Sme2.5_05274.1_g00001.1, Sme2.5_20392.1_g00002.1, Sme2.5_06785.1_g00002.1, Sme2.5_00769.1_g00012.1, Sme2.5_19357.1_g00001.1, Sme2.5_04985.1_g00005.1, Sme2.5_05437.1_g00008.1, Sme2.5_00277.1_g00004.1, Sme2.5_00498.1_g00001.1, Sme2.5_00979.1_g00005.1, Sme2.5_02012.1_g00001.1, Sme2.5_00257.1_g00008.1, Sme2.5_02329.1_g00003.1, Sme2.5_06039.1_g00004.1, Sme2.5_02280.1_g00005.1, Sme2.5_00462.1_g00008.1, Sme2.5_16417.1_g00001.1, Sme2.5_01104.1_g00008.1, Sme2.5_05339.1_g00005.1, Sme2.5_04927.1_g00002.1, Sme2.5_01533.1_g00004.1, Sme2.5_05701.1_g00005.1, Sme2.5_16277.1_g00001.1,
Sme2.5_03615.1_g00005.1, Sme2.5_27175.1_g00001.1, Sme2.5_07039.1_g00005.1, Sme2.5_16207.1_g00004.1, Sme2.5_02015.1_g00012.1, Sme2.5_00570.1_g00010.1, Sme2.5_02524.1_g00004.1, Sme2.5_01143.1_g00009.1, Sme2.5_00692.1_g00004.1, Sme2.5_00500.1_g00001.1, Sme2.5_01775.1_g00008.1, Sme2.5_14667.1_g00003.1, Sme2.5_06891.1_g00004.1, Sme2.5_13927.1_g00001.1, Sme2.5_08321.1_g00001.1, Sme2.5_00614.1_g00003.1, Sme2.5_08321.1_g00003.1, Sme2.5_01292.1_g00005.1, Sme2.5_03572.1_g00006.1, Sme2.5_01239.1_g00008.1, Sme2.5_00676.1_g00009.1, Sme2.5_00054.1_g00012.1, Sme2.5_01462.1_g00008.1, Sme2.5_00125.1_g00003.1, Sme2.5_08596.1_g00001.1,
Sme2.5_00281.1_g00011.1, Sme2.5_02171.1_g00011.1, Sme2.5_03979.1_g00003.1, Sme2.5_27384.1_g00001.1, Sme2.5_11013.1_g00001.1, Sme2.5_05912.1_g00004.1, Sme2.5_00151.1_g00013.1, Sme2.5_04814.1_g00001.1, Sme2.5_00805.1_g00006.1, Sme2.5_08250.1_g00003.1, Sme2.5_01457.1_g00010.1, Sme2.5_15425.1_g00002.1, Sme2.5_00479.1_g00013.1, Sme2.5_00433.1_g00008.1, Sme2.5_02099.1_g00003.1, Sme2.5_04792.1_g00003.1, Sme2.5_03025.1_g00002.1, Sme2.5_09461.1_g00002.1, Sme2.5_16338.1_g00001.1, Sme2.5_02987.1_g00003.1, Sme2.5_00195.1_g00017.1, Sme2.5_00782.1_g00019.1, Sme2.5_02481.1_g00002.1, Sme2.5_05666.1_g00004.1, Sme2.5_14577.1_g00001.1,
Sme2.5_00467.1_g00003.1, Sme2.5_00423.1_g00018.1, Sme2.5_04287.1_g00006.1, Sme2.5_05807.1_g00005.1, Sme2.5_00559.1_g00003.1, Sme2.5_03776.1_g00002.1, Sme2.5_00986.1_g00008.1, Sme2.5_00364.1_g00012.1, Sme2.5_03875.1_g00003.1, Sme2.5_00287.1_g00010.1, Sme2.5_06742.1_g00002.1, Sme2.5_05260.1_g00002.1, Sme2.5_07210.1_g00007.1, Sme2.5_03506.1_g00003.1, Sme2.5_07224.1_g00003.1, Sme2.5_00076.1_g00018.1, Sme2.5_01026.1_g00011.1, Sme2.5_02427.1_g00002.1, Sme2.5_09797.1_g00003.1, Sme2.5_02536.1_g00003.1, Sme2.5_00972.1_g00005.1, Sme2.5_08369.1_g00002.1, Sme2.5_05901.1_g00003.1, Sme2.5_06021.1_g00002.1, Sme2.5_02801.1_g00002.1,
Sme2.5_03998.1_g00005.1, Sme2.5_16157.1_g00003.1, Sme2.5_00573.1_g00009.1, Sme2.5_00742.1_g00011.1, Sme2.5_01067.1_g00003.1, Sme2.5_03832.1_g00003.1, Sme2.5_01463.1_g00004.1, Sme2.5_01696.1_g00002.1, Sme2.5_00423.1_g00007.1, Sme2.5_00028.1_g00027.1, Sme2.5_22007.1_g00001.1, Sme2.5_01850.1_g00011.1, Sme2.5_02089.1_g00004.1, Sme2.5_16166.1_g00001.1, Sme2.5_02464.1_g00001.1, Sme2.5_00072.1_g00015.1, Sme2.5_04445.1_g00004.1, Sme2.5_15165.1_g00001.1, Sme2.5_22210.1_g00002.1, Sme2.5_10615.1_g00002.1, Sme2.5_09047.1_g00003.1, Sme2.5_02598.1_g00008.1, Sme2.5_01839.1_g00006.1, Sme2.5_00120.1_g00003.1, Sme2.5_01145.1_g00002.1,
Sme2.5_00372.1_g00002.1, Sme2.5_03214.1_g00008.1, Sme2.5_03123.1_g00002.1, Sme2.5_12729.1_g00001.1, Sme2.5_01902.1_g00004.1, Sme2.5_02924.1_g00004.1, Sme2.5_07588.1_g00002.1, Sme2.5_01180.1_g00001.1, Sme2.5_11532.1_g00002.1, Sme2.5_00031.1_g00022.1, Sme2.5_00300.1_g00011.1, Sme2.5_02726.1_g00005.1, Sme2.5_00178.1_g00002.1, Sme2.5_12741.1_g00002.1, Sme2.5_03593.1_g00009.1, Sme2.5_00271.1_g00011.1, Sme2.5_00841.1_g00008.1, Sme2.5_01044.1_g00005.1, Sme2.5_01068.1_g00006.1, Sme2.5_01271.1_g00002.1, Sme2.5_04312.1_g00005.1, Sme2.5_05780.1_g00004.1, Sme2.5_11441.1_g00003.1, Sme2.5_07719.1_g00002.1, Sme2.5_00695.1_g00004.1,
Sme2.5_07334.1_g00001.1, Sme2.5_19095.1_g00001.1, Sme2.5_04351.1_g00004.1, Sme2.5_00911.1_g00007.1, Sme2.5_02998.1_g00007.1, Sme2.5_00221.1_g00002.1, Sme2.5_17229.1_g00002.1, Sme2.5_00446.1_g00003.1, Sme2.5_02856.1_g00006.1, Sme2.5_00234.1_g00006.1, Sme2.5_00609.1_g00010.1, Sme2.5_00499.1_g00022.1, Sme2.5_04505.1_g00004.1, Sme2.5_17107.1_g00001.1, Sme2.5_02837.1_g00004.1, Sme2.5_00557.1_g00001.1, Sme2.5_05736.1_g00001.1, Sme2.5_01535.1_g00001.1, Sme2.5_07308.1_g00001.1, Sme2.5_01264.1_g00005.1, Sme2.5_11450.1_g00004.1, Sme2.5_02754.1_g00013.1, Sme2.5_05478.1_g00003.1, Sme2.5_06179.1_g00002.1, Sme2.5_00414.1_g00012.1,
Sme2.5_11122.1_g00002.1, Sme2.5_04054.1_g00002.1, Sme2.5_07886.1_g00003.1, Sme2.5_12698.1_g00001.1, Sme2.5_00046.1_g00002.1, Sme2.5_00526.1_g00008.1, Sme2.5_00103.1_g00009.1, Sme2.5_03517.1_g00001.1, Sme2.5_02356.1_g00002.1, Sme2.5_00672.1_g00002.1, Sme2.5_03894.1_g00007.1, Sme2.5_00232.1_g00019.1, Sme2.5_00623.1_g00008.1, Sme2.5_00687.1_g00024.1, Sme2.5_03154.1_g00004.1, Sme2.5_01851.1_g00002.1, Sme2.5_04098.1_g00008.1, Sme2.5_03314.1_g00015.1, Sme2.5_05095.1_g00004.1, Sme2.5_03889.1_g00005.1, Sme2.5_08210.1_g00002.1, Sme2.5_08995.1_g00001.1, Sme2.5_01518.1_g00007.1, Sme2.5_03310.1_g00003.1, Sme2.5_01407.1_g00003.1,
Sme2.5_02726.1_g00007.1, Sme2.5_00845.1_g00012.1, Sme2.5_00306.1_g00008.1, Sme2.5_00044.1_g00025.1, Sme2.5_16559.1_g00001.1, Sme2.5_02882.1_g00004.1, Sme2.5_03308.1_g00003.1, Sme2.5_00378.1_g00017.1, Sme2.5_01907.1_g00007.1, Sme2.5_00108.1_g00019.1, Sme2.5_03493.1_g00004.1, Sme2.5_00226.1_g00019.1, Sme2.5_06313.1_g00001.1, Sme2.5_00134.1_g00004.1, Sme2.5_02831.1_g00002.1, Sme2.5_05028.1_g00006.1, Sme2.5_00335.1_g00001.1, Sme2.5_03299.1_g00003.1, Sme2.5_00504.1_g00003.1, Sme2.5_00865.1_g00005.1, Sme2.5_02046.1_g00002.1, Sme2.5_00308.1_g00006.1, Sme2.5_00341.1_g00002.1, Sme2.5_06325.1_g00003.1, Sme2.5_08713.1_g00006.1,
Sme2.5_29200.1_g00001.1, Sme2.5_11295.1_g00001.1, Sme2.5_02899.1_g00004.1, Sme2.5_00268.1_g00006.1, Sme2.5_00317.1_g00007.1, Sme2.5_06827.1_g00001.1, Sme2.5_11137.1_g00002.1, Sme2.5_02192.1_g00004.1, Sme2.5_10923.1_g00001.1, Sme2.5_01113.1_g00007.1, Sme2.5_01194.1_g00008.1, Sme2.5_00541.1_g00009.1, Sme2.5_01595.1_g00004.1, Sme2.5_04448.1_g00002.1, Sme2.5_00598.1_g00007.1, Sme2.5_00851.1_g00017.1, Sme2.5_08823.1_g00002.1, Sme2.5_16541.1_g00001.1, Sme2.5_17554.1_g00002.1, Sme2.5_03895.1_g00001.1, Sme2.5_00608.1_g00005.1, Sme2.5_12162.1_g00001.1, Sme2.5_00818.1_g00009.1, Sme2.5_00092.1_g00001.1, Sme2.5_03503.1_g00003.1,
Sme2.5_05978.1_g00003.1, Sme2.5_00779.1_g00003.1, Sme2.5_28895.1_g00001.1, Sme2.5_06055.1_g00002.1, Sme2.5_01606.1_g00006.1, Sme2.5_00938.1_g00002.1, Sme2.5_03298.1_g00001.1, Sme2.5_06896.1_g00004.1, Sme2.5_01042.1_g00006.1, Sme2.5_11344.1_g00001.1, Sme2.5_04059.1_g00002.1, Sme2.5_09324.1_g00004.1, Sme2.5_00231.1_g00009.1, Sme2.5_15899.1_g00001.1, Sme2.5_00817.1_g00003.1, Sme2.5_20610.1_g00001.1, Sme2.5_06265.1_g00004.1, Sme2.5_00693.1_g00007.1, Sme2.5_06423.1_g00002.1, Sme2.5_12635.1_g00003.1, Sme2.5_00219.1_g00010.1, Sme2.5_04964.1_g00006.1, Sme2.5_03226.1_g00007.1, Sme2.5_05225.1_g00006.1, Sme2.5_05509.1_g00003.1,
Sme2.5_15852.1_g00001.1, Sme2.5_00220.1_g00010.1, Sme2.5_04803.1_g00002.1, Sme2.5_08290.1_g00002.1, Sme2.5_05162.1_g00003.1, Sme2.5_09083.1_g00003.1, Sme2.5_08427.1_g00001.1, Sme2.5_03537.1_g00010.1, Sme2.5_00361.1_g00005.1, Sme2.5_16308.1_g00001.1, Sme2.5_01744.1_g00007.1, Sme2.5_00954.1_g00008.1, Sme2.5_06185.1_g00004.1, Sme2.5_07961.1_g00003.1, Sme2.5_00638.1_g00009.1, Sme2.5_00589.1_g00012.1, Sme2.5_00332.1_g00014.1, Sme2.5_08809.1_g00005.1, Sme2.5_15551.1_g00001.1, Sme2.5_00976.1_g00005.1, Sme2.5_10217.1_g00003.1, Sme2.5_04443.1_g00004.1, Sme2.5_09950.1_g00001.1, Sme2.5_02027.1_g00010.1, Sme2.5_00279.1_g00001.1,
Sme2.5_09613.1_g00001.1, Sme2.5_05104.1_g00007.1, Sme2.5_00364.1_g00005.1, Sme2.5_00114.1_g00003.1, Sme2.5_05692.1_g00001.1, Sme2.5_01278.1_g00006.1, Sme2.5_02130.1_g00010.1, Sme2.5_08161.1_g00001.1, Sme2.5_02118.1_g00007.1, Sme2.5_04218.1_g00004.1, Sme2.5_03658.1_g00008.1, Sme2.5_07532.1_g00001.1, Sme2.5_05722.1_g00005.1, Sme2.5_05115.1_g00003.1, Sme2.5_05350.1_g00005.1, Sme2.5_01624.1_g00002.1, Sme2.5_00153.1_g00014.1, Sme2.5_01082.1_g00009.1, Sme2.5_04774.1_g00001.1, Sme2.5_11024.1_g00002.1, Sme2.5_05193.1_g00007.1, Sme2.5_03730.1_g00001.1, Sme2.5_00510.1_g00005.1, Sme2.5_20357.1_g00001.1, Sme2.5_02128.1_g00003.1,
Sme2.5_12820.1_g00001.1, Sme2.5_00584.1_g00006.1, Sme2.5_00512.1_g00007.1, Sme2.5_01346.1_g00002.1, Sme2.5_03706.1_g00010.1, Sme2.5_07295.1_g00003.1, Sme2.5_07551.1_g00001.1, Sme2.5_05575.1_g00005.1, Sme2.5_00752.1_g00003.1, Sme2.5_08338.1_g00002.1, Sme2.5_00136.1_g00019.1, Sme2.5_07911.1_g00001.1, Sme2.5_00129.1_g00010.1, Sme2.5_03073.1_g00008.1, Sme2.5_02000.1_g00005.1, Sme2.5_08249.1_g00002.1, Sme2.5_13015.1_g00001.1, Sme2.5_01701.1_g00003.1, Sme2.5_03802.1_g00005.1, Sme2.5_10463.1_g00003.1, Sme2.5_01734.1_g00001.1, Sme2.5_01402.1_g00003.1, Sme2.5_06742.1_g00007.1, Sme2.5_06414.1_g00003.1, Sme2.5_11065.1_g00002.1,
Sme2.5_01936.1_g00012.1, Sme2.5_06758.1_g00005.1, Sme2.5_01614.1_g00007.1, Sme2.5_03412.1_g00003.1, Sme2.5_00521.1_g00004.1, Sme2.5_05195.1_g00002.1, Sme2.5_00374.1_g00013.1, Sme2.5_14361.1_g00008.1, Sme2.5_00035.1_g00006.1, Sme2.5_11631.1_g00004.1, Sme2.5_05143.1_g00004.1, Sme2.5_05425.1_g00002.1, Sme2.5_00015.1_g00008.1, Sme2.5_00798.1_g00011.1, Sme2.5_02867.1_g00002.1, Sme2.5_02443.1_g00004.1, Sme2.5_02119.1_g00007.1, Sme2.5_00100.1_g00021.1, Sme2.5_02503.1_g00010.1, Sme2.5_03281.1_g00006.1, Sme2.5_05487.1_g00004.1, Sme2.5_02891.1_g00003.1, Sme2.5_04564.1_g00003.1, Sme2.5_01531.1_g00008.1, Sme2.5_01113.1_g00005.1,
Sme2.5_06673.1_g00004.1, Sme2.5_00620.1_g00015.1, Sme2.5_00617.1_g00007.1, Sme2.5_16601.1_g00002.1, Sme2.5_01298.1_g00008.1, Sme2.5_04391.1_g00002.1, Sme2.5_05491.1_g00002.1, Sme2.5_02144.1_g00009.1, Sme2.5_14034.1_g00001.1, Sme2.5_01212.1_g00009.1, Sme2.5_02053.1_g00008.1, Sme2.5_14062.1_g00002.1, Sme2.5_10979.1_g00001.1, Sme2.5_01200.1_g00009.1, Sme2.5_00351.1_g00008.1, Sme2.5_08301.1_g00002.1, Sme2.5_01788.1_g00005.1, Sme2.5_00983.1_g00004.1, Sme2.5_03286.1_g00002.1, Sme2.5_07408.1_g00002.1, Sme2.5_02998.1_g00006.1, Sme2.5_00697.1_g00011.1, Sme2.5_00522.1_g00006.1, Sme2.5_00727.1_g00003.1, Sme2.5_03281.1_g00008.1,
Sme2.5_08964.1_g00002.1, Sme2.5_02652.1_g00002.1, Sme2.5_02130.1_g00001.1, Sme2.5_00123.1_g00009.1, Sme2.5_01595.1_g00007.1, Sme2.5_01156.1_g00012.1, Sme2.5_00771.1_g00001.1, Sme2.5_00796.1_g00009.1, Sme2.5_00754.1_g00016.1, Sme2.5_00024.1_g00020.1, Sme2.5_01161.1_g00007.1, Sme2.5_02738.1_g00005.1, Sme2.5_00934.1_g00002.1, Sme2.5_00748.1_g00017.1, Sme2.5_01312.1_g00002.1, Sme2.5_00265.1_g00005.1, Sme2.5_10759.1_g00001.1, Sme2.5_11385.1_g00002.1, Sme2.5_02782.1_g00003.1, Sme2.5_02314.1_g00001.1, Sme2.5_01137.1_g00009.1, Sme2.5_02817.1_g00002.1, Sme2.5_08848.1_g00001.1, Sme2.5_05146.1_g00002.1, Sme2.5_02096.1_g00002.1,
Sme2.5_11802.1_g00002.1, Sme2.5_05881.1_g00006.1, Sme2.5_01980.1_g00012.1, Sme2.5_07401.1_g00001.1, Sme2.5_01626.1_g00007.1, Sme2.5_01276.1_g00005.1, Sme2.5_05239.1_g00002.1, Sme2.5_01972.1_g00007.1, Sme2.5_04962.1_g00004.1, Sme2.5_05352.1_g00001.1, Sme2.5_00324.1_g00011.1, Sme2.5_00112.1_g00001.1, Sme2.5_00495.1_g00015.1, Sme2.5_03853.1_g00003.1, Sme2.5_08657.1_g00002.1, Sme2.5_09185.1_g00001.1, Sme2.5_05309.1_g00001.1, Sme2.5_10141.1_g00003.1, Sme2.5_02030.1_g00007.1, Sme2.5_01898.1_g00003.1, Sme2.5_07813.1_g00002.1, Sme2.5_04924.1_g00003.1, Sme2.5_00652.1_g00008.1, Sme2.5_08192.1_g00004.1, Sme2.5_03095.1_g00005.1,
Sme2.5_00778.1_g00009.1, Sme2.5_00126.1_g00020.1, Sme2.5_21618.1_g00001.1, Sme2.5_16475.1_g00001.1, Sme2.5_00085.1_g00042.1, Sme2.5_00530.1_g00003.1, Sme2.5_03896.1_g00006.1, Sme2.5_01910.1_g00011.1, Sme2.5_00738.1_g00006.1, Sme2.5_03763.1_g00008.1, Sme2.5_06319.1_g00002.1, Sme2.5_04018.1_g00004.1, Sme2.5_00581.1_g00010.1, Sme2.5_03569.1_g00004.1, Sme2.5_03002.1_g00008.1, Sme2.5_00890.1_g00004.1, Sme2.5_02676.1_g00009.1, Sme2.5_08083.1_g00003.1, Sme2.5_02465.1_g00008.1, Sme2.5_05257.1_g00004.1, Sme2.5_01542.1_g00010.1, Sme2.5_03360.1_g00002.1, Sme2.5_03299.1_g00002.1, Sme2.5_08231.1_g00003.1, Sme2.5_09030.1_g00003.1,
Sme2.5_01855.1_g00003.1, Sme2.5_00313.1_g00014.1, Sme2.5_10356.1_g00002.1, Sme2.5_01597.1_g00015.1, Sme2.5_02029.1_g00005.1, Sme2.5_01071.1_g00003.1, Sme2.5_08413.1_g00005.1, Sme2.5_09364.1_g00004.1, Sme2.5_03286.1_g00001.1, Sme2.5_18012.1_g00002.1, Sme2.5_02090.1_g00003.1, Sme2.5_06123.1_g00003.1, Sme2.5_01471.1_g00005.1, Sme2.5_12709.1_g00001.1, Sme2.5_08647.1_g00002.1, Sme2.5_03301.1_g00001.1, Sme2.5_01824.1_g00009.1, Sme2.5_04028.1_g00007.1, Sme2.5_00672.1_g00008.1, Sme2.5_08230.1_g00002.1, Sme2.5_03653.1_g00001.1, Sme2.5_05173.1_g00005.1, Sme2.5_00227.1_g00012.1, Sme2.5_01218.1_g00004.1, Sme2.5_03387.1_g00002.1,
Sme2.5_02222.1_g00002.1, Sme2.5_00582.1_g00015.1, Sme2.5_04399.1_g00003.1, Sme2.5_05647.1_g00004.1, Sme2.5_05586.1_g00003.1, Sme2.5_05019.1_g00004.1, Sme2.5_03529.1_g00009.1, Sme2.5_01606.1_g00002.1, Sme2.5_05274.1_g00003.1, Sme2.5_00341.1_g00009.1, Sme2.5_06247.1_g00003.1, Sme2.5_00357.1_g00005.1, Sme2.5_09822.1_g00002.1, Sme2.5_18406.1_g00001.1, Sme2.5_00070.1_g00009.1, Sme2.5_00434.1_g00015.1, Sme2.5_00201.1_g00003.1, Sme2.5_00922.1_g00004.1, Sme2.5_03393.1_g00002.1, Sme2.5_23307.1_g00001.1, Sme2.5_00499.1_g00028.1, Sme2.5_03685.1_g00006.1, Sme2.5_01529.1_g00006.1, Sme2.5_05156.1_g00005.1, Sme2.5_01501.1_g00007.1,
Sme2.5_02780.1_g00006.1, Sme2.5_01041.1_g00005.1, Sme2.5_08786.1_g00002.1, Sme2.5_13645.1_g00001.1, Sme2.5_00310.1_g00009.1, Sme2.5_01239.1_g00006.1, Sme2.5_02069.1_g00006.1, Sme2.5_04544.1_g00001.1, Sme2.5_01381.1_g00010.1, Sme2.5_02473.1_g00003.1, Sme2.5_00276.1_g00019.1, Sme2.5_04365.1_g00001.1, Sme2.5_00017.1_g00028.1, Sme2.5_10632.1_g00001.1, Sme2.5_06599.1_g00002.1, Sme2.5_21630.1_g00001.1, Sme2.5_00266.1_g00016.1, Sme2.5_01462.1_g00001.1, Sme2.5_00110.1_g00008.1, Sme2.5_00424.1_g00007.1, Sme2.5_02150.1_g00001.1, Sme2.5_06255.1_g00003.1, Sme2.5_03269.1_g00002.1, Sme2.5_03973.1_g00005.1, Sme2.5_07008.1_g00002.1,
Sme2.5_05567.1_g00005.1, Sme2.5_04284.1_g00003.1, Sme2.5_02958.1_g00002.1, Sme2.5_01989.1_g00007.1, Sme2.5_00247.1_g00021.1, Sme2.5_02857.1_g00006.1, Sme2.5_05953.1_g00003.1, Sme2.5_00005.1_g00014.1, Sme2.5_00488.1_g00007.1, Sme2.5_04407.1_g00003.1, Sme2.5_10415.1_g00005.1, Sme2.5_09320.1_g00002.1, Sme2.5_00888.1_g00007.1, Sme2.5_00576.1_g00012.1, Sme2.5_05092.1_g00007.1, Sme2.5_06149.1_g00004.1, Sme2.5_00310.1_g00008.1, Sme2.5_12214.1_g00001.1, Sme2.5_00974.1_g00001.1, Sme2.5_09659.1_g00002.1, Sme2.5_00716.1_g00007.1, Sme2.5_06075.1_g00008.1, Sme2.5_00157.1_g00007.1, Sme2.5_02626.1_g00002.1, Sme2.5_00046.1_g00008.1,
Sme2.5_00599.1_g00004.1, Sme2.5_00646.1_g00015.1, Sme2.5_06541.1_g00003.1, Sme2.5_00358.1_g00014.1, Sme2.5_01826.1_g00005.1, Sme2.5_00286.1_g00003.1, Sme2.5_01677.1_g00013.1, Sme2.5_00066.1_g00005.1, Sme2.5_06979.1_g00001.1, Sme2.5_02342.1_g00007.1, Sme2.5_04435.1_g00006.1, Sme2.5_10238.1_g00002.1, Sme2.5_00161.1_g00020.1, Sme2.5_12256.1_g00001.1, Sme2.5_05726.1_g00003.1, Sme2.5_02219.1_g00006.1, Sme2.5_11233.1_g00001.1, Sme2.5_08193.1_g00001.1, Sme2.5_10022.1_g00001.1, Sme2.5_03071.1_g00006.1, Sme2.5_03981.1_g00006.1, Sme2.5_03963.1_g00002.1, Sme2.5_13464.1_g00002.1, Sme2.5_03558.1_g00001.1, Sme2.5_07322.1_g00003.1,
Sme2.5_07157.1_g00001.1, Sme2.5_06826.1_g00001.1, Sme2.5_04493.1_g00006.1, Sme2.5_00454.1_g00012.1, Sme2.5_00043.1_g00027.1, Sme2.5_11595.1_g00002.1, Sme2.5_14544.1_g00001.1, Sme2.5_03046.1_g00002.1, Sme2.5_02149.1_g00005.1, Sme2.5_24620.1_g00002.1, Sme2.5_06572.1_g00007.1, Sme2.5_11703.1_g00002.1, Sme2.5_00127.1_g00012.1, Sme2.5_03156.1_g00005.1, Sme2.5_08963.1_g00001.1, Sme2.5_01038.1_g00006.1, Sme2.5_01505.1_g00010.1, Sme2.5_04473.1_g00004.1, Sme2.5_03617.1_g00008.1, Sme2.5_02395.1_g00006.1, Sme2.5_04050.1_g00004.1, Sme2.5_02062.1_g00002.1, Sme2.5_08788.1_g00003.1, Sme2.5_01005.1_g00012.1, Sme2.5_02773.1_g00006.1,
Sme2.5_08903.1_g00001.1, Sme2.5_09545.1_g00002.1, Sme2.5_03174.1_g00005.1, Sme2.5_18308.1_g00001.1, Sme2.5_00678.1_g00008.1, Sme2.5_07912.1_g00002.1, Sme2.5_01734.1_g00005.1, Sme2.5_02255.1_g00005.1, Sme2.5_01130.1_g00005.1, Sme2.5_02233.1_g00011.1, Sme2.5_02353.1_g00006.1, Sme2.5_00228.1_g00012.1, Sme2.5_02796.1_g00008.1, Sme2.5_08851.1_g00002.1, Sme2.5_01351.1_g00003.1, Sme2.5_01278.1_g00010.1, Sme2.5_03352.1_g00004.1, Sme2.5_08467.1_g00005.1, Sme2.5_00582.1_g00016.1, Sme2.5_00185.1_g00008.1, Sme2.5_01945.1_g00009.1, Sme2.5_02909.1_g00001.1, Sme2.5_01479.1_g00008.1, Sme2.5_04342.1_g00004.1, Sme2.5_03057.1_g00003.1,
Sme2.5_00347.1_g00007.1, Sme2.5_04972.1_g00006.1, Sme2.5_01645.1_g00012.1, Sme2.5_02622.1_g00003.1, Sme2.5_03645.1_g00002.1, Sme2.5_02690.1_g00003.1, Sme2.5_03762.1_g00002.1, Sme2.5_06681.1_g00005.1, Sme2.5_00035.1_g00007.1, Sme2.5_02739.1_g00002.1, Sme2.5_22961.1_g00001.1, Sme2.5_08552.1_g00002.1, Sme2.5_00502.1_g00014.1, Sme2.5_00212.1_g00006.1, Sme2.5_09584.1_g00002.1, Sme2.5_03869.1_g00002.1, Sme2.5_00113.1_g00011.1, Sme2.5_08345.1_g00001.1, Sme2.5_00254.1_g00015.1, Sme2.5_06967.1_g00001.1, Sme2.5_01905.1_g00005.1, Sme2.5_30564.1_g00001.1, Sme2.5_04011.1_g00001.1, Sme2.5_04970.1_g00001.1, Sme2.5_11042.1_g00002.1,
Sme2.5_03141.1_g00013.1, Sme2.5_00103.1_g00026.1, Sme2.5_00143.1_g00003.1, Sme2.5_09269.1_g00002.1, Sme2.5_02420.1_g00004.1, Sme2.5_01920.1_g00005.1, Sme2.5_07360.1_g00002.1, Sme2.5_00714.1_g00003.1, Sme2.5_01008.1_g00001.1, Sme2.5_01783.1_g00003.1, Sme2.5_02446.1_g00001.1, Sme2.5_02153.1_g00010.1, Sme2.5_00294.1_g00010.1, Sme2.5_00421.1_g00016.1, Sme2.5_05628.1_g00002.1, Sme2.5_02480.1_g00011.1, Sme2.5_01097.1_g00004.1, Sme2.5_01645.1_g00005.1, Sme2.5_00553.1_g00013.1, Sme2.5_07749.1_g00001.1, Sme2.5_02232.1_g00004.1, Sme2.5_00107.1_g00016.1, Sme2.5_02574.1_g00002.1, Sme2.5_03129.1_g00004.1, Sme2.5_03730.1_g00004.1
